Organism: Dioscorea dumetorum
Source: MapMan bin assignment (PLAZA 5.0)

Genes assigned to this bin (1):
- DDU801G0273

MapMan bin: Protein translocation > endoplasmic reticulum > co-translational insertion system > SRP (signal recognition particle) receptor complex > component SR-beta
Identifier: 23.3.1.2.2
Parent bin: Protein translocation > endoplasmic reticulum > co-translational insertion system > SRP (signal recognition particle) receptor complex
